MapMan bin: Nutrient uptake > phosphorus assimilation > phosphate signalling > PHR1 transcription factor
Species: Arabidopsis thaliana
Database: MapMan bin assignment (Mercator4 X4, Ensembl Plants 39)
Identifier: 25.3.1.1
Parent bin: Nutrient uptake > phosphorus assimilation > phosphate signalling

Genes assigned to this bin (3):
- AT3G04450 (Homeodomain-like superfamily protein)
- PHL1 (Homeodomain-like superfamily protein)
- PHR1
